Lipopolysaccharide Biosynthesis / Recycling in Soonwooa buanensis DSM 22323
Subsystem of EMBL GEMs Soonwooa buanensis DSM 22323, a genome-scale metabolic model of Soonwooa buanensis DSM 22323. It holds 17 reactions and 13 genes.
The model file names no subsystems; reactions are grouped by the subsystem or pathway that their identifiers have in BiGG, VMH, KEGG or MetaCyc, so a group may be only a fragment of its pathway.

- D-Arabinose 5-phosphate + H2O + Phosphoenolpyruvate → 3-Deoxy-D-manno-octulosonate 8-phosphate + Phosphate in the cytosol. 3-deoxy -D-manno-octulosonic -acid 8-phosphate synthase (EC 2.5.1.55), encoded by WP_079667040.1.
- H2O + 3-Deoxy-D-manno-octulosonate 8-phosphate → 3-Deoxy-D-manno-2-octulosonate + Phosphate in the cytosol. 3-deoxy-manno-octulosonate-8-phosphatase (EC 3.1.3.45), encoded by WP_079666413.1.
- CTP + 3-Deoxy-D-manno-2-octulosonate → CMP-3-deoxy-D-manno-octulosonate + Diphosphate in the cytosol. 3-deoxy-manno-octulosonate cytidylyltransferase (EC 2.7.7.38), encoded by WP_079668018.1.
- CMP-3-deoxy-D-manno-octulosonate + 2,3,2'3'-Tetrakis(beta-hydroxymyristoyl)-D-glucosaminyl-1,6-beta-D-glucosamine 1,4'-bisphosphate → CMP + H+ + KDO-lipid IV(A) in the cytosol. 3-deoxy-D-manno-octulosonic acid transferase (EC 2.4.99.12), encoded by WP_079667374.1.
- CMP-3-deoxy-D-manno-octulosonate + KDO-lipid IV(A) → CMP + H+ + KDO(2)-lipid IV(A) in the cytosol. 3-deoxy-D-manno-octulosonic acid transferase (EC 2.4.99.13), encoded by WP_079667374.1.
- Dodecanoyl-ACP (n-C12:0ACP) + KDO(2)-lipid IV(A) → Acyl carrier protein + KDO(2)-lipid IV(A) with laurate in the cytosol. Endotoxin Synthesis (lauroyl transferase) (EC 2.3.1.241), no gene assigned.
- (R)-3-Hydroxytetradecanoyl-[acyl-carrier protein] + UDP-N-acetyl-D-glucosamine ⇌ Acyl carrier protein + UDP-3-O-(3-hydroxytetradecanoyl)-N-acetylglucosamine in the cytosol. UDP-N-acetylglucosamine acyltransferase (EC 2.3.1.129), encoded by WP_079667129.1 or (WP_002976354.1 and WP_079667129.1).
- H2O + UDP-3-O-(3-hydroxytetradecanoyl)-N-acetylglucosamine → Acetate + UDP-3-O-(3-hydroxytetradecanoyl)-D-glucosamine in the cytosol. UDP-3-O-acetylglucosamine deacetylase (EC 3.5.1.108), encoded by WP_079667128.1.
- (R)-3-Hydroxytetradecanoyl-[acyl-carrier protein] + UDP-3-O-(3-hydroxytetradecanoyl)-D-glucosamine → Acyl carrier protein + H+ + UDP-2,3-bis(3-hydroxytetradecanoyl)glucosamine in the cytosol. UDP-3-O-(3-hydroxymyristoyl)glucosamine acyltransferase (EC 2.3.1.191), encoded by WP_079667127.1.
- 2,3-Bis(3-hydroxytetradecanoyl)-beta-D-glucosaminyl 1-phosphate + UDP-2,3-bis(3-hydroxytetradecanoyl)glucosamine → H+ + Lipid A Disaccharide + UDP in the cytosol. Lipid A disaccaride synthase (EC 2.4.1.182), encoded by WP_079668144.1.
- ATP + Lipid A Disaccharide → ADP + H+ + 2,3,2'3'-Tetrakis(beta-hydroxymyristoyl)-D-glucosaminyl-1,6-beta-D-glucosamine 1,4'-bisphosphate in the cytosol. Tetraacyldisaccharide 4'kinase (EC 2.7.1.130), encoded by WP_079665964.1.
- H2O + UDP-2,3-bis(3-hydroxytetradecanoyl)glucosamine → 2 H+ + 2,3-Bis(3-hydroxytetradecanoyl)-beta-D-glucosaminyl 1-phosphate + UMP in the cytosol. UDP-sugar hydrolase (EC 3.6.1.54), encoded by WP_079666807.1.
- KDO(2)-lipid IV(A) with laurate + Myristoyl-ACP (n-C14:0ACP) → Acyl carrier protein + KDO(2)-lipid (A) in the cytosol. Endotoxin Synthesis (myristoyl transferase) (EC 2.3.1.243), no gene assigned.
- ATP [cytosol] + H2O [cytosol] + KDO(2)-lipid (A) [cytosol] → ADP [cytosol] + H+ [cytosol] + Phosphate [cytosol] + KDO(2)-lipid (A) [periplasm]. Lipid A transport via ABC system (periplasm), encoded by WP_079667683.1.
- KDO(2)-lipid (A) + Phosphatidylethanolamine (dihexadec-9enoyl, n-C16:1) → 1,2-Diacyl-sn-glycerol (dihexadec-9-enoyl, n-C16:1) + Phosphoethanolamine KDO(2)-lipid (A) in the periplasm. Phosphoethanolamine transferase (c-C16:1), encoded by WP_079666844.1.
- Phosphoethanolamine KDO(2)-lipid (A) [periplasm] → Phosphoethanolamine KDO(2)-lipid (A) [extracellular space]. Phosphoethanolamine lipid A transport via vector (periplasm to extracellular), no gene assigned.
- KDO(2)-lipid (A) + Phosphatidylethanolamine (dioctadec-11-enoyl, n-C18:1) → 1,2-Diacyl-sn-glycerol (dioctadec-11-enoyl, n-C18:1) + Phosphoethanolamine KDO(2)-lipid (A) in the periplasm. Phosphoethanolamine transferase (c-C16:1), encoded by WP_079666844.1.

Genes: WP_079668018.1, WP_079666413.1, WP_079667040.1, WP_079667683.1, WP_079668144.1, WP_079667374.1, WP_079666844.1, WP_079665964.1, WP_079667127.1, WP_079667129.1, WP_002976354.1, WP_079667128.1, WP_079666807.1